Organism: Bifidobacterium scardovii. Proteins placed by automatic annotation (unreviewed entries).

Member: glucosamine-1-phosphate N-acetyltransferase (EC 2.3.1.157); UDP-N-acetylglucosamine diphosphorylase (EC 2.7.7.23). Genes: glmU (BSCA_2546, A0A087D6I1)
  alpha-D-glucosamine 1-phosphate + acetyl-CoA = N-acetyl-alpha-D-glucosamine 1-phosphate + CoA + H(+) [RHEA:13725]
  N-acetyl-alpha-D-glucosamine 1-phosphate + UTP + H(+) = UDP-N-acetyl-alpha-D-glucosamine + diphosphate [RHEA:13509]

Pathway: LPS lipid A biosynthesis (bacterial outer membrane biogenesis) in Bifidobacterium scardovii.
